Phosphotransferase system (PTS) - Pigmentiphaga sp. H8
KEGG pathway pig02060
Organism: Pigmentiphaga sp. H8 (Prokaryotes > Bacteria > Betaproteobacteria > Pigmentiphaga)
The steps and any description are KEGG's general ones. This genome's genes are matched to them by orthology.
Class: Environmental Information Processing > Membrane transport

[Interactions and regulation (reference wiring, genes placed by orthology)]
- ptsP activates EGT29_26280 [ptsH] by phosphorylation.
- EGT29_26280 [ptsH] activates EGT29_26285 [manXa] by phosphorylation.
- EGT29_26285 [manXa] is linked to D-Mannose 6-phosphate (relation type not given).
- D-Mannose is linked to EGT29_26285 [manXa] (relation type not given).
- Nitrogen is linked to ptsN (relation type not given).

[Genes]
- ptsP (EGT29_26275): phosphoenolpyruvate--protein phosphotransferase [K08483; EC 2.7.3.9]
- EGT29_26280: HPr family phosphocarrier protein [K02784]
- EGT29_26285: PTS sugar transporter subunit IIA [K02793; EC 2.7.1.191]
- ptsN (EGT29_03975): PTS IIA-like nitrogen-regulatory protein PtsN [K02806; EC 2.7.1.-]
